GMP biosynthesis in Klugiella xanthotipulae

Class: Purine metabolism. Proteins placed by automatic annotation (unreviewed entries).

Sub-pathway: GMP from XMP (L-Gln route)
Step 1 of 1: GMP synthase (glutamine-hydrolyzing) (EC 6.3.5.2). Genes: guaA (FB466_0522, A0A543I5H4)
  XMP + L-glutamine + ATP + H2O = GMP + L-glutamate + AMP + diphosphate + 2 H(+) [RHEA:11680]
